Organism: Clavibacter michiganensis. Proteins placed by automatic annotation (unreviewed entries).

Sub-pathway: UMP from uracil
Step 1 of 1: uracil phosphoribosyltransferase (EC 2.4.2.9). Genes: upp (BFL37_11300, A0A251YK25)
  UMP + diphosphate = 5-phospho-alpha-D-ribose 1-diphosphate + uracil [RHEA:13017]

Pathway: UMP biosynthesis via salvage pathway (pyrimidine metabolism) in Clavibacter michiganensis.
